UDP-alpha-D-glucuronate biosynthesis in Caballeronia mineralivorans PML1(12)

Class: Nucleotide-sugar biosynthesis. Proteins placed by automatic annotation (unreviewed entries).

Sub-pathway: UDP-alpha-D-glucuronate from UDP-alpha-D-glucose
Step 1 of 1: UDP-glucose 6-dehydrogenase (EC 1.1.1.22). Genes: EOS_01555 (A0A0J1D5G6), EOS_02360 (A0A0J1G6C2)
  UDP-alpha-D-glucose + 2 NAD(+) + H2O = UDP-alpha-D-glucuronate + 2 NADH + 3 H(+) [RHEA:23596]
